Hopanoid biosynthesis in Nitrosovibrio tenuis

Class: Secondary metabolite biosynthesis. Proteins placed by automatic annotation (unreviewed entries).

Other members. Genes: SAMN05216387_104157 (A0A1H7LT10)
